A KEGG organism pathway
Organism: Solitalea canadensis (Prokaryotes > Bacteria > Bacteroidota > Solitalea)
Genes are placed on KEGG's reference pathway by orthology. The organism may not use every step.

Reaction sequence 1
1) Acetyl-CoA + Oxaloacetate <=> Citrate. Citrate + CoA <=> Acetyl-CoA + H2O + Oxaloacetate (R00351, EC 2.3.3.1). Catalysed by citrate synthase: Solca_1921.
2) Citrate <=> Isocitrate. Citrate <=> cis-Aconitate + H2O (R01325, EC 4.2.1.3). Catalysed by aconitate hydratase A / 2-methylisocitrate dehydratase: Solca_2963. Then: Isocitrate <=> cis-Aconitate + H2O (R01900, EC 4.2.1.3). Catalysed by aconitate hydratase A / 2-methylisocitrate dehydratase: Solca_2963. Alternatively: Citrate <=> Isocitrate (R01324, EC 4.2.1.3). Catalysed by aconitate hydratase A / 2-methylisocitrate dehydratase: Solca_2963.
3) Isocitrate => 2-Oxoglutarate. Isocitrate + NADP+ <=> Oxalosuccinate + NADPH + H+ (R01899, EC 1.1.1.42). Catalysed by isocitrate dehydrogenase: Solca_0317. Then: Oxalosuccinate <=> 2-Oxoglutarate + CO2 (R00268, EC 1.1.1.42). Catalysed by isocitrate dehydrogenase: Solca_0317. Alternatively: Isocitrate + NADP+ <=> 2-Oxoglutarate + CO2 + NADPH + H+ (R00267, EC 1.1.1.42). Catalysed by isocitrate dehydrogenase: Solca_0317.
4) 2-Oxoglutarate + Enzyme N6-(lipoyl)lysine => [Dihydrolipoyllysine-residue succinyltransferase] S-succinyldihydrolipoyllysine. 2-Oxoglutarate + Thiamin diphosphate <=> 3-Carboxy-1-hydroxypropyl-ThPP + CO2 (R00621, EC 1.2.4.2). Catalysed by 2-oxoglutarate dehydrogenase E1 component: Solca_3127. Then: 3-Carboxy-1-hydroxypropyl-ThPP + Enzyme N6-(lipoyl)lysine <=> [Dihydrolipoyllysine-residue succinyltransferase] S-succinyldihydrolipoyllysine + Thiamin diphosphate (R03316, EC 1.2.4.2). Catalysed by 2-oxoglutarate dehydrogenase E1 component: Solca_3127. Alternatively: 2-Oxoglutarate + Enzyme N6-(lipoyl)lysine <=> [Dihydrolipoyllysine-residue succinyltransferase] S-succinyldihydrolipoyllysine + CO2 (R01700, EC 1.2.4.2). Catalysed by 2-oxoglutarate dehydrogenase E1 component: Solca_3127.
5) [Dihydrolipoyllysine-residue succinyltransferase] S-succinyldihydrolipoyllysine <=> Succinyl-CoA + Enzyme N6-(dihydrolipoyl)lysine. Succinyl-CoA + Enzyme N6-(dihydrolipoyl)lysine <=> CoA + [Dihydrolipoyllysine-residue succinyltransferase] S-succinyldihydrolipoyllysine (R02570, EC 2.3.1.61). Catalysed by 2-oxoglutarate dehydrogenase E2 component (dihydrolipoamide succinyltransferase): Solca_1867, Solca_3126.
6) Enzyme N6-(dihydrolipoyl)lysine <=> Enzyme N6-(lipoyl)lysine. Enzyme N6-(dihydrolipoyl)lysine + NAD+ <=> Enzyme N6-(lipoyl)lysine + NADH + H+ (R07618, EC 1.8.1.4). Catalysed by dihydrolipoyl dehydrogenase: Solca_1309, Solca_2674, Solca_3096.
7) Succinyl-CoA <=> Succinate. ATP + Succinate + CoA <=> ADP + Orthophosphate + Succinyl-CoA (R00405, EC 6.2.1.5). Catalysed by succinyl-CoA synthetase alpha subunit: Solca_0287; succinyl-CoA synthetase beta subunit: Solca_1283.
8) Succinate <=> Fumarate. Quinone + Succinate <=> Hydroquinone + Fumarate (R02164, EC 1.3.5.1). Catalysed by succinate dehydrogenase flavoprotein subunit: Solca_3763; succinate dehydrogenase iron-sulfur subunit: Solca_3762; succinate dehydrogenase cytochrome b subunit: Solca_3764.
9) Fumarate <=> (S)-Malate. (S)-Malate <=> Fumarate + H2O (R01082, EC 4.2.1.2). Catalysed by fumarate hydratase, class II: Solca_4243.
10) (S)-Malate <=> Oxaloacetate. (S)-Malate + NAD+ <=> Oxaloacetate + NADH + H+ (R00342, EC 1.1.1.37). Catalysed by malate dehydrogenase: Solca_0487.

Reaction sequence 2
1) Pyruvate + Thiamin diphosphate => 2-(alpha-Hydroxyethyl)thiamine diphosphate. Pyruvate + Thiamin diphosphate <=> 2-(alpha-Hydroxyethyl)thiamine diphosphate + CO2 (R00014, EC 1.2.4.1). Catalysed by pyruvate dehydrogenase E1 component subunit alpha: Solca_4218; pyruvate dehydrogenase E1 component subunit beta: Solca_3427.
2) 2-(alpha-Hydroxyethyl)thiamine diphosphate + Enzyme N6-(lipoyl)lysine <=> [Dihydrolipoyllysine-residue acetyltransferase] S-acetyldihydrolipoyllysine + Thiamin diphosphate (R03270, EC 1.2.4.1). Catalysed by pyruvate dehydrogenase E1 component subunit alpha: Solca_4218; pyruvate dehydrogenase E1 component subunit beta: Solca_3427.
3) [Dihydrolipoyllysine-residue acetyltransferase] S-acetyldihydrolipoyllysine <=> Acetyl-CoA + Enzyme N6-(dihydrolipoyl)lysine. Acetyl-CoA + Enzyme N6-(dihydrolipoyl)lysine <=> CoA + [Dihydrolipoyllysine-residue acetyltransferase] S-acetyldihydrolipoyllysine (R02569, EC 2.3.1.12). Catalysed by pyruvate dehydrogenase E2 component (dihydrolipoyllysine-residue acetyltransferase): Solca_4219.
- Alternative to steps 1-3: Pyruvate => Acetyl-CoA. Pyruvate + CoA + NAD+ <=> Acetyl-CoA + CO2 + NADH + H+ (R00209, EC 1.2.1.104). Catalysed by pyruvate dehydrogenase E1 component subunit alpha: Solca_4218; pyruvate dehydrogenase E1 component subunit beta: Solca_3427; dihydrolipoyl dehydrogenase: Solca_1309, Solca_2674, Solca_3096; pyruvate dehydrogenase E2 component (dihydrolipoyllysine-residue acetyltransferase): Solca_4219.
4) Enzyme N6-(dihydrolipoyl)lysine <=> Enzyme N6-(lipoyl)lysine. Reaction R07618 (Solca_1309, Solca_2674, Solca_3096), as in step 6 of reaction sequence 1.

Further reactions
- Oxaloacetate => Phosphoenolpyruvate. ATP + Oxaloacetate <=> ADP + Phosphoenolpyruvate + CO2 (R00341, EC 4.1.1.49). Catalysed by phosphoenolpyruvate carboxykinase (ATP): Solca_3749.
- Oxaloacetate => Phosphoenolpyruvate. GTP + Oxaloacetate <=> GDP + Phosphoenolpyruvate + CO2 (R00431, EC 4.1.1.32). Catalysed by phosphoenolpyruvate carboxykinase (GTP): Solca_2779.
- Oxaloacetate => Phosphoenolpyruvate. ITP + Oxaloacetate <=> IDP + Phosphoenolpyruvate + CO2 (R00726, EC 4.1.1.32). Catalysed by phosphoenolpyruvate carboxykinase (GTP): Solca_2779.
- Pyruvate => Oxaloacetate. ATP + Pyruvate + HCO3- <=> ADP + Orthophosphate + Oxaloacetate (R00344, EC 6.4.1.1). Catalysed by pyruvate carboxylase: Solca_3278.

Name of this pathway: Citrate cycle (TCA cycle) - Solitalea canadensis
KEGG pathway scn00020
Class: Metabolism > Carbohydrate metabolism

The citrate cycle (TCA cycle, Krebs cycle) is an important aerobic pathway for the final steps of the oxidation of carbohydrates and fatty acids. The cycle starts with acetyl-CoA, the activated form of acetate, derived from glycolysis and pyruvate oxidation for carbohydrates and from beta oxidation of fatty acids. The two-carbon acetyl group in acetyl-CoA is transferred to the four-carbon compound of oxaloacetate to form the six-carbon compound of citrate. In a series of reactions two carbons in citrate are oxidized to CO2 and the reaction pathway supplies NADH for use in the oxidative phosphorylation and other metabolic processes. The pathway also supplies important precursor metabolites including 2-oxoglutarate. At the end of the cycle the remaining four-carbon part is transformed back to oxaloacetate. According to the genome sequence data, many organisms seem to lack genes for the full cycle, but contain genes for specific segments.

Modules complete in this genome
- Citrate cycle, first carbon oxidation, oxaloacetate => 2-oxoglutarate (M00010)
- Citrate cycle, second carbon oxidation, 2-oxoglutarate => oxaloacetate (M00011)
- Gluconeogenesis, oxaloacetate => fructose-6P (M00003)
- Citrate cycle (TCA cycle, Krebs cycle) (M00009)
- Pyruvate oxidation, pyruvate => acetyl-CoA (M00307)
